# Glycerophospholipid metabolism - Mesorhizobium loti NZP2037
KEGG pathway mln00564
Organism: Mesorhizobium loti NZP2037 (Prokaryotes > Bacteria > Alphaproteobacteria > Mesorhizobium)
The steps and any description are KEGG's general ones. This genome's genes are matched to them by orthology.
Class: Metabolism > Lipid metabolism

Phosphatidylcholine (PC) biosynthesis, PE => PC (module M00091, complete in this genome)
Step 1: Phosphatidylethanolamine => Phosphatidyl-N-methylethanolamine. S-Adenosyl-L-methionine + Phosphatidylethanolamine <=> S-Adenosyl-L-homocysteine + Phosphatidyl-N-methylethanolamine (R02056, EC 2.1.1.17). Catalysed by phosphatidylethanolamine/phosphatidyl-N-methylethanolamine N-methyltransferase: A9174_00760, A9174_03510.
Step 2: Phosphatidyl-N-methylethanolamine => Phosphatidyl-N-dimethylethanolamine. S-Adenosyl-L-methionine + Phosphatidyl-N-methylethanolamine <=> S-Adenosyl-L-homocysteine + Phosphatidyl-N-dimethylethanolamine (R03424, EC 2.1.1.71). Catalysed by phosphatidylethanolamine/phosphatidyl-N-methylethanolamine N-methyltransferase: A9174_00760, A9174_03510.
Step 3: Phosphatidyl-N-dimethylethanolamine => Phosphatidylcholine. S-Adenosyl-L-methionine + Phosphatidyl-N-dimethylethanolamine <=> S-Adenosyl-L-homocysteine + Phosphatidylcholine (R01320, EC 2.1.1.71). Catalysed by phosphatidylethanolamine/phosphatidyl-N-methylethanolamine N-methyltransferase: A9174_00760, A9174_03510.

Phosphatidylethanolamine (PE) biosynthesis, PA => PS => PE (module M00093, complete in this genome)
Step 1: Phosphatidate => CDP-diacylglycerol. CTP + Phosphatidate <=> Diphosphate + CDP-diacylglycerol (R01799, EC 2.7.7.41). Catalysed by phosphatidate cytidylyltransferase: A9174_22435, A9174_26175.
Step 2: CDP-diacylglycerol => Phosphatidylserine. CDP-diacylglycerol + L-Serine <=> CMP + Phosphatidylserine (R01800, EC 2.7.8.8). Catalysed by CDP-diacylglycerol---serine O-phosphatidyltransferase: A9174_27160.
Step 3: Phosphatidylserine => Phosphatidylethanolamine. Phosphatidylserine <=> Phosphatidylethanolamine + CO2 (R02055, EC 4.1.1.65). Catalysed by phosphatidylserine decarboxylase: A9174_27165.

Further reactions
- 1,2-Diacyl-sn-glycerol => Phosphatidate. ATP + 1,2-Diacyl-sn-glycerol <=> ADP + Phosphatidate (R02240, EC 2.7.1.107). Catalysed by diacylglycerol kinase (ATP): A9174_21690.
- 1,2-Diacyl-sn-glycerol => Diacylglycerylhomoserine. 1,2-Diacyl-sn-glycerol + S-Adenosyl-L-methionine <=> Diacylglycerylhomoserine + 5'-Methylthioadenosine (R09072). Catalysed by S-adenosylmethionine-diacylglycerol 3-amino-3-carboxypropyl transferase: A9174_18350.
- Diacylglycerylhomoserine => Diacylglyceryl-N,N,N-trimethylhomoserine. Diacylglycerylhomoserine + 3 S-Adenosyl-L-methionine <=> Diacylglyceryl-N,N,N-trimethylhomoserine + 3 S-Adenosyl-L-homocysteine (R09073). Catalysed by S-adenosylmethionine-diacylgycerolhomoserine-N-methlytransferase: A9174_18345.
- sn-Glycero-3-phosphocholine => sn-Glycerol 3-phosphate + Choline. sn-Glycero-3-phosphocholine + H2O <=> Choline + sn-Glycerol 3-phosphate (R01030, EC 3.1.4.46). Catalysed by glycerophosphoryl diester phosphodiesterase: A9174_23330, A9174_25170.
- sn-Glycerol 3-phosphate <=> Glycerone phosphate. sn-Glycerol 3-phosphate + NAD+ <=> Glycerone phosphate + NADH + H+ (R00842, EC 1.1.1.94). Catalysed by glycerol-3-phosphate dehydrogenase (NAD(P)+): A9174_05325.
- 1-Acyl-sn-glycerol 3-phosphate => Phosphatidate. Phosphatidate + CoA <=> 1-Acyl-sn-glycerol 3-phosphate + Acyl-CoA (R02241, EC 2.3.1.51). Catalysed by 1-acyl-sn-glycerol-3-phosphate acyltransferase: A9174_07920.
- sn-Glycerol 3-phosphate <=> Glycerone phosphate. sn-Glycerol 3-phosphate + NADP+ <=> Glycerone phosphate + NADPH + H+ (R00844, EC 1.1.1.94). Catalysed by glycerol-3-phosphate dehydrogenase (NAD(P)+): A9174_05325.
- sn-Glycerol 3-phosphate <=> Glycerone phosphate. sn-Glycerol 3-phosphate + FAD <=> Glycerone phosphate + FADH2 (R00848, EC 1.1.5.3). Catalysed by glycerol-3-phosphate dehydrogenase: A9174_18810, A9174_22125.
- sn-Glycerol 3-phosphate => 1-Acyl-sn-glycerol 3-phosphate. Acyl phosphate + sn-Glycerol 3-phosphate <=> 1-Acyl-sn-glycerol 3-phosphate + Orthophosphate (R12241, EC 2.3.1.275). Catalysed by acyl phosphate:glycerol-3-phosphate acyltransferase: A9174_22255.
- sn-Glycero-3-phosphoethanolamine => Ethanolamine + sn-Glycerol 3-phosphate. sn-Glycero-3-phosphoethanolamine + H2O <=> Ethanolamine + sn-Glycerol 3-phosphate (R01470, EC 3.1.4.46). Catalysed by glycerophosphoryl diester phosphodiesterase: A9174_23330, A9174_25170.
- 2-Acyl-sn-glycero-3-phosphoethanolamine => Phosphatidylethanolamine. Acyl-[acyl-carrier protein] + 2-Acyl-sn-glycero-3-phosphoethanolamine <=> Acyl-carrier protein + Phosphatidylethanolamine (R04864, EC 2.3.1.40). Catalysed by acyl-[acyl-carrier-protein]-phospholipid O-acyltransferase / long-chain-fatty-acid--[acyl-carrier-protein] ligase: A9174_00435, A9174_27155.
- CDP-diacylglycerol => Phosphatidate. CDP-diacylglycerol + H2O <=> CMP + Phosphatidate (R01797, EC 3.6.1.26). Catalysed by CDP-diacylglycerol pyrophosphatase: A9174_01715.
- CDP-diacylglycerol => Phosphatidylglycerophosphate. CDP-diacylglycerol + sn-Glycerol 3-phosphate <=> CMP + Phosphatidylglycerophosphate (R01801, EC 2.7.8.5). Catalysed by CDP-diacylglycerol---glycerol-3-phosphate 3-phosphatidyltransferase: A9174_26820.
- CDP-diacylglycerol + Phosphatidylglycerol => Cardiolipin. Phosphatidylglycerol + CDP-diacylglycerol <=> Cardiolipin + CMP (R02030, EC 2.7.8.41). Catalysed by cardiolipin synthase (CMP-forming): A9174_26600.
- Phosphatidylglycerol => Cardiolipin. 2 Phosphatidylglycerol <=> Cardiolipin + Glycerol (R07390, EC 2.7.8.-). Catalysed by cardiolipin synthase A/B: A9174_10440.
- Phosphatidylglycerol => Cardiolipin. Phosphatidylglycerol + Phosphatidylethanolamine <=> Cardiolipin + Ethanolamine (R11062, EC 2.7.8.-). Catalysed by cardiolipin synthase C: A9174_14790.
- CDP-diacylglycerol => Phosphatidylcholine. CDP-diacylglycerol + Choline <=> CMP + Phosphatidylcholine (R05794, EC 2.7.8.24). Catalysed by phosphatidylcholine synthase: A9174_22970.

Other genes on the map
- A9174_09710: lysophospholipase [K01048; EC 3.1.1.5]

Modules complete in this genome
- Phosphatidylcholine (PC) biosynthesis, PE => PC (M00091)
- Phosphatidylethanolamine (PE) biosynthesis, PA => PS => PE (M00093)
